Organism: Brassica rapa
Source: PlantRegMap (part 2 of 3)

Genes with the motif in their promoter, continued:
LOC103846467, LOC103862719, LOC103846400, LOC103850913, LOC103841690, LOC103837321, LOC103870956, LOC103833979, LOC103872950, LOC103859044, LOC103837320, LOC103831881, LOC103841482, LOC103835831, LOC103853240, LOC103835904, LOC103871964, LOC103848523, LOC103860155, LOC103859411, LOC103843816, LOC103835642, LOC103862100, LOC103855447, LOC103849005,
LOC103868259, LOC103841216, LOC103860084, LOC103871856, LOC103829893, LOC103850516, LOC103860637, LOC103828137, LOC103854078, LOC103850644, LOC103858415, LOC103864291, LOC103856377, LOC103843515, LOC103828547, LOC103873861, LOC103858863, LOC103857342, LOC103873023, LOC103848425, LOC103830729, LOC103861634, LOC103844370, LOC103862307, LOC103843387,
LOC103862411, LOC103841666, LOC103829577, LOC103855268, LOC103870597, LOC103866857, LOC103847307, LOC103858979, LOC103836910, LOC103845897, LOC103830543, LOC103867130, LOC103855198, LOC103868617, LOC103841129, LOC103846159, LOC103836163, LOC103832441, LOC103833080, LOC103832170, LOC103870581, LOC103872827, LOC103848579, LOC103850680, LOC103836718,
LOC103862165, LOC103847119, LOC103868759, LOC103854317, LOC103868409, LOC103864118, LOC103859331, LOC103849925, LOC103868498, LOC103835906, LOC103838416, LOC103840142, LOC103833892, LOC103860528, LOC103871554, LOC103840990, LOC103851318, LOC103859132, LOC103864799, LOC103859040, LOC103837564, LOC103849538, LOC103873337, LOC103873639, LOC103852165,
LOC103830832, LOC103837031, LOC103847227, LOC103846584, LOC103875342, LOC103840845, LOC103853218, LOC103836083, LOC103839804, LOC103860007, LOC103844975, LOC103833578, LOC103868190, LOC103866795, LOC103874568, LOC103843557, LOC103839532, LOC103856456, LOC103867844, LOC103846535, LOC103861876, LOC103864808, LOC103851038, LOC103832815, LOC103842177,
LOC103860573, LOC103873560, LOC103845449, LOC103873992, LOC103874219, LOC103846476, LOC103841572, LOC103840210, LOC103842855, LOC103842707, LOC103857243, LOC103862136, LOC103861521, LOC103849118, LOC103837667, LOC103865682, LOC103850708, LOC103854344, LOC103865855, LOC103866388, LOC103841175, LOC103835863, LOC103831658, LOC103872909, LOC103874985,
LOC103839825, LOC103856556, LOC103868622, LOC103851269, LOC103862133, LOC103864783, LOC103856264, LOC103840994, LOC103855940, LOC103845603, LOC103859086, LOC103861699, LOC103854676, LOC103869685, LOC103853276, LOC103873407, LOC103841081, LOC103871418, LOC103836638, LOC103842632, LOC103859319, TRNAG-CCC, LOC103842092, LOC103865438, LOC103865747,
LOC103863746, LOC103863858, LOC103864440, LOC103854436, LOC103850651, LOC103846099, LOC103829077, LOC103861512, LOC103843500, LOC103854779, LOC103834876, LOC103829556, LOC103839108, LOC103837738, LOC103854861, LOC103857179, LOC103835901, LOC103856942, LOC103842378, LOC103851274, LOC103832242, LOC103846289, LOC103850429, LOC103862233, LOC103849640,
LOC103859799, LOC103847168, LOC103832347, LOC103835874, LOC103831810, LOC103858385, LOC103850721, LOC103861417, LOC103847911, LOC103866326, LOC103851028, LOC103857845, LOC103840000, LOC103869407, LOC103843280, TRNAL-AAG, LOC103848635, LOC103838534, LOC103831659, LOC103866207, LOC103833413, LOC103839688, LOC103862937, LOC103843633, LOC103846587,
LOC103866365, LOC103852783, LOC103869884, LOC103837613, LOC103848423, LOC103843375, LOC103855258, LOC103844414, LOC103835791, LOC103865867, LOC103862544, LOC103873951, LOC103860330, LOC103837007, LOC103828649, LOC103830146, LOC103829402, LOC103870751, LOC103860632, LOC103840970, LOC103853213, LOC103833399, LOC103829960, LOC103831530, LOC103836600,
LOC103845791, LOC103847452, LOC103833903, LOC103854435, LOC103842166, LOC103831094, LOC103871858, LOC103867534, LOC103857241, LOC103861763, LOC103842792, LOC103874313, LOC103859834, LOC103875223, LOC103851631, LOC103870544, LOC103864132, LOC103874914, LOC103858052, LOC103841722, LOC103829617, LOC103834113, LOC103865422, LOC103842759, LOC103860398,
LOC103871591, LOC103844310, LOC103838221, LOC103873183, LOC103872144, LOC103854713, LOC103828224, LOC103832474, LOC103843672, LOC103860557, LOC103869362, LOC103862140, LOC103872090, LOC103850396, LOC103848617, LOC103863654, LOC103833886, LOC103868588, LOC103863196, LOC103864580, LOC103848933, LOC103866559, LOC103865254, LOC103871955, LOC103870894,
LOC103835101, LOC103860359, TRNAR-CCU, LOC103836669, LOC103834277, LOC103863434, LOC103868612, LOC103861412, LOC103853857, LOC103851595, LOC103851184, LOC103852802, LOC103843184, LOC103842298, LOC103868198, LOC103854982, LOC103872332, LOC103837310, LOC103872904, LOC103860978, LOC103858405, LOC103830755, LOC103872047, LOC103833737, LOC103869461,
LOC103872705, LOC103855455, LOC103873038, LOC103859808, LOC103855867, LOC103868607, LOC103837029, LOC103836924, LOC103841284, LOC103838370, LOC103846215, LOC103871018, LOC103859554, LOC103845249, LOC103865481, LOC103850401, LOC103847225, LOC103841739, LOC103846430, LOC103847861, LOC103839746, LOC103872712, LOC103868691, LOC103847462, LOC103874318,
LOC103861568, LOC103846948, LOC103866347, LOC103850344, LOC103835242, LOC103832481, LOC103872970, LOC103840474, LOC103830787, LOC103868608, LOC103839068, LOC103865212, LOC103832354, LOC103864086, LOC103863424, LOC103842361, LOC103831313, LOC103871750, LOC103829200, LOC103859028, LOC103841194, LOC103851114, LOC103846735, LOC103852414, LOC103869413,
LOC103838639, LOC103847151, LOC103854459, LOC103871109, LOC103863808, LOC103873938, LOC103850560, LOC103830273, LOC103855090, LOC103831694, LOC103845918, LOC103870481, LOC103866694, LOC103866496, LOC103855099, LOC103827608, LOC103871620, LOC103869059, LOC103870104, LOC103847360, LOC103848051, LOC103844851, LOC103869709, LOC103850494, LOC103867765,
LOC103831098, LOC103841170, LOC103841409, LOC103873616, LOC103841176, LOC103842224, LOC103842497, LOC103853752, LOC103838090, LOC103845049, LOC103856126, LOC103859052, LOC103832596, LOC103872591, LOC103859687, LOC103874449, LOC103847524, LOC103872775, LOC103835588, LOC103846984, LOC103861119, LOC103864873, LOC103828346, LOC103838212, LOC103874210,
LOC103845888, LOC103831860, LOC103829820, LOC103842190, LOC103872156, LOC103850054, LOC103871093, LOC103832871, LOC103860154, LOC103870973, LOC103844739, LOC103866366, LOC103838881, TRNAE-CUC, LOC103850710, LOC103830872, LOC103831920, LOC103860142, LOC103856694, LOC103850584, LOC103831019, LOC103866853, LOC103852153, LOC103840175, LOC103845252,
LOC103865774, LOC103851018, LOC103845634, LOC103837219, LOC103853296, LOC103851737, LOC103850934, LOC103828105, LOC103849197, LOC103847541, LOC103867247, LOC103841308, LOC103867056, LOC103868928, LOC103831648, LOC103849000, LOC103837904, LOC103855574, LOC103835739, LOC103845715, LOC103868865, LOC103868852, LOC103855498, LOC103849811, LOC103830556,
LOC103837144, LOC103837315, LOC103859060, LOC103839723, LOC103839198, LOC103838116, LOC103867038, LOC103856048, LOC103854511, LOC103866840, LOC103851458, LOC103875075, LOC103870935, LOC103850466, LOC103873835, LOC103867243, LOC103871063, LOC103855793, LOC103828635, LOC103829606, LOC103873276, LOC103848955, LOC103832556, LOC103869034, LOC103849949,
LOC103871653, LOC103855131, LOC103847465, LOC103865757, LOC103873845, LOC103830329, LOC103843434, LOC103870986, LOC103868237, LOC103833677, LOC103831299, LOC103875083, LOC103844868, LOC103839055, LOC103848142, LOC103835493, LOC103859213, LOC103831973, LOC103844259, LOC103851725, LOC103874921, LOC103850575, LOC103874878, LOC103838227, LOC103851297,
LOC103868847, LOC103866964, LOC103868650, LOC103830141, LOC103865246, LOC103828909, LOC103848861, LOC103838853, LOC103865400, LOC103832837, LOC103865530, LOC103873331, LOC103859128, LOC103844351, LOC103867845, LOC103861891, LOC103841740, LOC103857595, LOC103845554, LOC103862359, LOC103867818, LOC103872717, LOC103854339, LOC103852272, LOC103849359,
LOC103865709, LOC103856434, LOC103860014, LOC103847123, LOC103861245, LOC103867182, LOC103863495, LOC103832375, LOC103842575, LOC103844605, LOC103829196, LOC103847184, LOC103859100, LOC103834208, LOC103848046, LOC103833900, LOC103874423, LOC103841361, LOC103874519, LOC103834312, LOC103855713, LOC103848271, LOC103836707, LOC103857686, LOC103865128,
LOC103831544, LOC103833168, LOC103834791, LOC103867200, LOC103856343, LOC103851759, LOC103873003, LOC103867391, LOC103828964, LOC103842542, LOC103844445, LOC103874757, LOC103850780, LOC103855380, LOC103869191, LOC103856902, LOC103834372, LOC103835400, LOC103848214, LOC103834778, LOC103873568, LOC103828393, LOC103854645, LOC103837845, LOC103837539,
TRNASTOP-CUA, LOC103862248, LOC103870332, LOC103832310, LOC103831972, LOC103874426, LOC103855217, LOC103832071, LOC103851798, LOC103859286, LOC103843818, LOC103873878, LOC103840170, LOC103838959, LOC103828895, LOC103866642, LOC103841396, LOC103833703, LOC103845071, LOC103827987, LOC103872263, LOC103842690, LOC103869446, LOC103831595, LOC103867900,
LOC103843541, LOC103868661, LOC103843598, LOC103832483, LOC103864351, LOC103867968, LOC103832873, LOC103861535, LOC103870895, LOC103873815, LOC103838043, LOC103842178, LOC103869868, LOC103872539, LOC103847203, LOC103829334, LOC103848278, LOC103867904, LOC103840906, LOC103863020, LOC103846119, LOC103873839, LOC103851606, LOC103833513, LOC103861952,
LOC103859454, LOC103862163, LOC103853871, LOC103842854, LOC103857685, LOC103863428, LOC103871146, LOC103870742, LOC103835849, LOC103874146, LOC103845772, LOC103841652, LOC103847087, LOC103871349, LOC103859260, LOC103856417, LOC103858136, LOC103860523, LOC103873001, LOC103841515, LOC103836440, LOC103834101, LOC103874832, LOC103843649, LOC103858830,
LOC103841328, LOC103872035, LOC103862037, LOC103830844, LOC103874434, LOC103851934, LOC103845629, LOC103849134, LOC103828928, LOC103838606, LOC103858142, LOC103867702, LOC103843638, LOC103862208, LOC103836697, LOC103848231, LOC103870345, LOC103834640, LOC103847558, LOC103850961, LOC103867187, LOC103863225, LOC103832365, LOC103838238, LOC103836375,
LOC103854186, LOC103871351, LOC103835997, LOC103837844, LOC103830762, LOC103867115, LOC103830135, LOC103838652, LOC103848447, LOC103847419, LOC103874132, LOC103862351, LOC103851859, TRNAG-UCC, LOC103827840, LOC103839735, LOC103857383, LOC103857671, LOC103848330, LOC103858847, LOC103873350, LOC103842429, LOC103856636, LOC103872580, LOC103871734,
LOC103843274, LOC103875394, LOC103836876, LOC103871151, LOC103829194, LOC103872665, LOC103867114, LOC103851194, LOC103868757, LOC103829091, LOC103862034, LOC103850618, LOC103831704, LOC103848455, LOC103833577, LOC103859609, LOC103829989, LOC103868382, LOC103837477, LOC103850096, LOC103867940, LOC103874137, LOC103850359, LOC103839449, LOC103833414,
LOC103855666, LOC103858479, LOC103847442, LOC103864943, LOC103831560, LOC103839141, LOC103860065, LOC103863637, LOC103874692, LOC103871434, LOC103855172, LOC103839354, LOC103827831, LOC103847417, LOC103839928, LOC103856830, LOC103868869, LOC103844564, LOC103828023, LOC103849936, LOC103845899, LOC103865253, LOC103862295, LOC103843819, LOC103858108,
LOC103870633, LOC103851486, LOC103847662, LOC103866501, LOC103871618, LOC103848234, LOC103866252, LOC103831053, LOC103870641, LOC103854821, LOC103846080, LOC103837806, LOC103861834, LOC103860174, LOC103868920, LOC103859404, LOC103873356, LOC103851306, LOC103845569, LOC103859320, LOC103845047, LOC103829148, LOC103862705, LOC103847769, LOC103859198,
LOC103856512, LOC103838340, LOC103847001, LOC103834517, LOC103834884, LOC103850681, LOC103863363, LOC103868344, LOC103847055, LOC103850308, LOC103859267, LOC103829810, LOC103869284, LOC103850105, LOC103859725, LOC103852305, LOC103871590, LOC103831033, LOC103870046, LOC103844015, LOC103843691, LOC103844459, LOC103835673, LOC103847721, LOC103838294,
LOC103834331, LOC103830254, LOC103840163, LOC103866632, LOC103849040, LOC103831150, LOC103847350, LOC103864853, LOC103868335, LOC103840171, LOC103862101, LOC103861071, LOC103847813, LOC103870063, LOC103851069, LOC103859417, LOC103832827, LOC103841656, LOC103830890, LOC103852010, LOC103866328, LOC103871111, LOC103872472, LOC103842290, LOC103859721,
LOC103864885, LOC103841613, LOC103842090, LOC103862654, LOC103860386, LOC103863483, LOC103848874, LOC103830169, LOC103873476, LOC103847483, LOC103874027, LOC103871481, LOC103848914, LOC103834915, LOC103874445, LOC103839668, LOC103830685, LOC103846859, LOC103831039, LOC103838676, LOC103850583, LOC103863270, LOC103854308, LOC103865643, LOC103873515,
LOC103828051, LOC103866814, LOC103864305, LOC103842306, LOC103858685, LOC103831453, LOC103836719, LOC103832764, LOC103858068, LOC103860319, LOC103863685, LOC103834214, LOC103829545, LOC103828031, LOC103842879, LOC103848696, LOC103837369, LOC103846072, LOC103830064, LOC103841699, LOC103852278, LOC103847697, LOC103859846, LOC103851261, LOC103851468,
LOC103829630, LOC103839075, LOC103842858, LOC103867618, LOC103829460, LOC103864255, LOC103844391, LOC103847659, LOC103864699, LOC103856835, LOC103846843, LOC103834111, LOC103861572, LOC103835204, LOC103851210, LOC103839815, LOC103869696, LOC103844604, LOC103859205, LOC103851547, LOC103849710, LOC103862536, LOC103862019, LOC103861084, LOC103836005,
LOC103832768, LOC103846933, LOC103846377, LOC103866981, LOC103858010, LOC103834083, LOC103857754, LOC103864750, LOC103842872, LOC103832531, LOC103858801, LOC103850674, LOC103864129, LOC103845662, LOC103858577, LOC103860635, LOC103870778, LOC103873865, LOC103830284, LOC103870540, LOC103838099, LOC103857321, LOC103866031, LOC103849104, LOC103855011,
LOC103840585, TRNAV-AAC, LOC103844642, LOC103871122, LOC103863997, LOC103856557, LOC103871110, LOC103870130, LOC103847086, LOC103873021, LOC103863245, LOC103827604, LOC103840507, LOC103868639, LOC103848837, LOC103835524, LOC103853831, LOC103845271, LOC103843548, LOC103875287, LOC103835057, LOC103849454, LOC103835281, LOC103850236, LOC103840453,
LOC103841818, LOC103828240, LOC103860826, LOC103870375, LOC103868680, LOC103869482, LOC103859466, LOC103862030, LOC103859914, LOC103841299, LOC103860479, LOC103874928, LOC103862679, LOC103843505, LOC103861118, LOC103836433, LOC103840428, LOC103865282, LOC103842581, LOC103870304, LOC103842317, LOC103855570, LOC103869793, LOC103827675, LOC103835112,
LOC103859101, LOC103865500, LOC103844234, LOC103840487, LOC103850074, LOC103837279, LOC103873859, LOC103855944, LOC103856055, LOC103867746, LOC103840067, LOC103874539, LOC103843666, LOC103855068, LOC103863768, LOC103845272, LOC103828342, LOC103836086, LOC103828997, LOC103837941, LOC103845084, LOC103867594, LOC103836154, LOC103830102, LOC103858508,
LOC103841587, LOC103839321, LOC103832165, LOC103838233, LOC103839090, LOC103851953, LOC103856721, LOC103833764, LOC103866691, LOC103844551, LOC103844776, LOC103830144, LOC103853817, LOC103866175, LOC103850368, LOC103830805, LOC103836590, LOC103851066, LOC103858900, LOC103864310, LOC103860079, LOC103855544, LOC103844014, LOC103847236, LOC103832949,
LOC103858359, LOC103854243, LOC103841188, LOC103843705, LOC103833593, LOC103831508, LOC103834183, LOC103872569, LOC103870970, LOC103831863, LOC103831647, LOC103845414, LOC103868195, LOC103830713, LOC103835418, LOC103865559, LOC103848033, LOC103832847, LOC103869046, LOC103829603, LOC103863651, LOC103847205, LOC103841785, LOC103863359, LOC103828565,
LOC103835408, LOC103868098, LOC103869918, LOC103875251, LOC103861282, LOC103840971, LOC103857489, LOC103846153, LOC103870806, LOC103849909, LOC103829297, LOC103828898, LOC103871408, LOC103872442, LOC103832279, LOC103836716, LOC103855618, LOC103832148, LOC103870533, LOC103854213, LOC103846208, LOC103839161, LOC103830450, LOC103865810, LOC103870293,
LOC103874799, LOC103848816, LOC103872275, LOC103830817, LOC103851867, LOC103855651, LOC103872261, LOC103844062, LOC103872709, LOC103854203, LOC103846194, LOC103839718, LOC103833804, LOC103863623, LOC103832521, LOC103846367, LOC103874166, LOC103844699, LOC103872740, LOC103841116, LOC103858294, LOC103857200, LOC103851720, LOC103871139, LOC103862129,
LOC103853195, LOC103864743, LOC103863807, LOC103838253, LOC103856142, LOC103837486, LOC103870207, LOC103828093, LOC103832089, LOC103827747, LOC103872887, LOC103829116, LOC103841911, LOC103846233, LOC103869103, LOC103865170, TRNAG-GCC, LOC103830372, LOC103868969, LOC103867633, LOC103850653, LOC103831840, LOC103869952, LOC103855358, LOC103860516,
TRNAA-AGC, LOC103863613, LOC103842282, LOC103858562, LOC103842997, LOC103866446, LOC103828752, LOC103874147, LOC103869084, LOC103855405, LOC103846943, LOC103863168, LOC103865454, LOC103850620, LOC103830044, LOC103833675, LOC103845836, LOC103873863, LOC103873398, LOC103837996, LOC103830608, LOC103827515, LOC103860113, LOC103850040, LOC103848545,
LOC103867518, LOC103857146, LOC103871897, LOC103862969, LOC103872390, LOC103845904, LOC103847942, LOC103853946, LOC103836506, LOC103837088, LOC103827700, LOC103843497, LOC103848773, LOC103846075, LOC103843679, LOC103853527, LOC103832540, LOC103850648, LOC103868071, LOC103845170, LOC103845434, LOC103854138, LOC103852274, LOC103837981, LOC103871082,
LOC103860366, LOC103874523, LOC103835629, LOC103860037, LOC103866538, LOC103873005, LOC103867082, LOC103860172, LOC103858680, LOC103863092, LOC103866217, LOC103831409, LOC103855518, LOC103858112, LOC103849470, LOC103871371, LOC103865124, LOC103842984, LOC103862774, LOC103872171, LOC103859308, LOC103858926, LOC103831442, LOC103860073, LOC103873429,
LOC103871626, LOC103844847, LOC103855502, LOC103846783, LOC103861619, LOC103872679, LOC103846520, LOC103833955, LOC103838039, LOC103830052, LOC103869770, LOC103874470, LOC103839188, LOC103869186, LOC103858331, LOC103849598, LOC103836634, LOC103848615, LOC103834865, LOC103844323, LOC103848014, LOC103844958, LOC103838240, LOC103847575, LOC103851022,
LOC103840678, LOC103852427, LOC103842799, LOC103830527, LOC103859288, LOC103850700, LOC103848598, LOC103839103, LOC103842054, LOC103859143, LOC103837976, LOC103874134, LOC103850180, LOC103843760, LOC103837479, LOC103830304, LOC103863315, LOC103831288, LOC103848947, LOC103873137, LOC103866115, LOC103859414, LOC103865567, LOC103872846, LOC103871073,
LOC103865681, LOC103845805, LOC103858048, LOC103840525, LOC103858224, LOC103837971, LOC103837186, LOC103854111, LOC103849153, LOC103843641, LOC103859285, LOC103851933, LOC103827527, LOC103856689, LOC103873368, LOC103846601, LOC103852380, LOC103851455, LOC103845250, LOC103832918, LOC103863311, LOC103847595, LOC103843583, LOC103866504, LOC103850402,
LOC103847073, LOC103863592, LOC103874226, LOC103841933, LOC103845930, LOC103846977, LOC103845766, LOC103863384, LOC103830126, LOC103840369, LOC103831979, LOC103834696, LOC103864251, LOC103861182, LOC103865113, LOC103847368, LOC103844064, LOC103869480, LOC103863876, LOC103833701, LOC103849467, LOC103860899, LOC103843765, LOC103843467, LOC103846694,
LOC103843955, LOC103834507, LOC103849634, LOC103851757, LOC103830447, LOC103860480, LOC103850073, LOC103866152, LOC103840154, LOC103845461, LOC103834838, LOC103868545, LOC103838392, LOC103828692, LOC103828453, LOC103829455, LOC103850953, LOC103874418, LOC103851044, LOC103831890, LOC103857943, LOC103859887, LOC103853573, LOC103862749, LOC103829527,
LOC103842862, LOC103841159, LOC103862917, LOC103845699, LOC103860081, LOC103841507, LOC103845262, LOC103857487, LOC103837796, LOC103867755, LOC103828955, LOC103843180, LOC103827526, LOC103840978, LOC103863485, LOC103835744, LOC103855811, LOC103828652, LOC103873480, LOC103829125, LOC103861247, LOC103837787, LOC103827600, LOC103873112, LOC103854733,
LOC103833325, LOC103829396, LOC103864215, LOC103833599, LOC103830828, LOC103851096, LOC103842129, LOC103836068, LOC103845618, LOC103874225, LOC103832516, LOC103847317, LOC103839722, LOC103873049, LOC103846295, LOC103844103, LOC103829086, LOC103866495, LOC103846906, LOC103857529, LOC103861075, LOC103874992, LOC103831575, LOC103839973, LOC103848245,
LOC103836892, LOC103854914, TRNAR-UCG, LOC103857855, LOC103862425, LOC103834192, LOC103869796, LOC103839476, LOC103870893, LOC103871024, LOC103834752, LOC103848893, LOC103842971, LOC103849253, LOC103855308, LOC103833282, LOC103839813, LOC103848880, LOC103841801, LOC103834128, LOC103855686, LOC103875289, LOC103853859, LOC103837619, LOC103845474

Regulon: LOC103832689 targets
